MapMan bin: Photosynthesis > CAM/C4 photosynthesis
Species: Triticum dicoccoides
Database: MapMan bin assignment (PLAZA 5.0)
Identifier: 1.4
Parent bin: Photosynthesis
Child terms with annotated genes: Photosynthesis > CAM/C4 photosynthesis > phosphoenolpyruvate (PEP) carboxylase activity (18); Photosynthesis > CAM/C4 photosynthesis > NAD-dependent malate dehydrogenase (2)

Photosynthesis > CAM/C4 photosynthesis > phosphoenolpyruvate (PEP) carboxylase activity (18):
- LOC119267516 (phosphoenolpyruvate carboxylase 1-like)
- LOC119275450 (phosphoenolpyruvate carboxylase 1-like)
- LOC119277043 (phosphoenolpyruvate carboxylase, housekeeping isozyme)
- LOC119280409 (phosphoenolpyruvate carboxylase 4-like)
- LOC119301282 (phosphoenolpyruvate carboxylase 2-like)
- LOC119308818 (phosphoenolpyruvate carboxylase 2)
- LOC119316795 (phosphoenolpyruvate carboxylase 1)
- LOC119317173 (phosphoenolpyruvate carboxylase kinase 1-like)
- LOC119322500 (phosphoenolpyruvate carboxylase 1-like)
- LOC119323505 (phosphoenolpyruvate carboxylase kinase 1-like)
- LOC119355853 (phosphoenolpyruvate carboxylase kinase 2-like)
- TRIDC2BG057840
- TRIDC3AG002730
- TRIDC3AG043590
- TRIDC6AG056040
- TRIDC6BG065470
- TRIDC7AG048230
- TRIDC7BG039190

Photosynthesis > CAM/C4 photosynthesis > NAD-dependent malate dehydrogenase (2):
LOC119269103 LOC119332873
